Fatty acid biosynthesis in Lysobacter spongiicola DSM 21749

Class: Lipid metabolism. Proteins placed by automatic annotation (unreviewed entries).

Member: enoyl-[acyl-carrier-protein] reductase (NADH) (EC 1.3.1.9). Genes: SAMN02745674_00969 (A0A1T4NY76)
  a 2,3-saturated acyl-[ACP] + NAD(+) = a (2E)-enoyl-[ACP] + NADH + H(+) [RHEA:10240]
Member: beta-ketoacyl-[acyl-carrier-protein] synthase III (EC 2.3.1.180). Genes: fabH (SAMN02745674_00940, A0A1T4NW38)
  malonyl-[ACP] + acetyl-CoA + H(+) = 3-oxobutanoyl-[ACP] + CO2 + CoA [RHEA:12080]
Member: 3-hydroxyacyl-[acyl-carrier-protein] dehydratase (EC 4.2.1.59); trans-2-decenoyl-[acyl-carrier-protein] isomerase (EC 5.3.3.14). Genes: fabA (SAMN02745674_01678, A0A1T4QL12)
  a (3R)-hydroxyacyl-[ACP] = a (2E)-enoyl-[ACP] + H2O [RHEA:13097]
  (3R)-hydroxydecanoyl-[ACP] = (2E)-decenoyl-[ACP] + H2O [RHEA:41860]
  (2E)-decenoyl-[ACP] = (3Z)-decenoyl-[ACP] [RHEA:23568]
Member: 3-oxoacyl-[acyl-carrier-protein] reductase (EC 1.1.1.100). Genes: SAMN02745674_00938 (A0A1T4NW25)
  a (3R)-hydroxyacyl-[ACP] + NADP(+) = a 3-oxoacyl-[ACP] + NADPH + H(+) [RHEA:17397]
Member: beta-ketoacyl-[acyl-carrier-protein] synthase I (EC 2.3.1.41). Genes: SAMN02745674_01677 (A0A1T4QL03)
  a fatty acyl-[ACP] + malonyl-[ACP] + H(+) = a 3-oxoacyl-[ACP] + holo-[ACP] + CO2 [RHEA:22836]
  (3Z)-decenoyl-[ACP] + malonyl-[ACP] + H(+) = 3-oxo-(5Z)-dodecenoyl-[ACP] + holo-[ACP] + CO2 [RHEA:54940]
Member: beta-ketoacyl-[acyl-carrier-protein] synthase I (EC 2.3.1.41); beta-ketoacyl-[acyl-carrier-protein] synthase II (EC 2.3.1.179). Genes: SAMN02745674_00936 (A0A1T4NW04)
  a fatty acyl-[ACP] + malonyl-[ACP] + H(+) = a 3-oxoacyl-[ACP] + holo-[ACP] + CO2 [RHEA:22836]
  (9Z)-hexadecenoyl-[ACP] + malonyl-[ACP] + H(+) = 3-oxo-(11Z)-octadecenoyl-[ACP] + holo-[ACP] + CO2 [RHEA:55040]
Other members. Genes: acpP (SAMN02745674_00937, A0A1T4NVW8), SAMN02745674_01632 (A0A1T4QIC5), SAMN02745674_02562 (A0A1T4S5G3)
